Histidine biosynthesis in Staphylococcus epidermidis ATCC 12228

Genome GCF_000007645.1 (Bacilli); 10 of 11 orthologous groups present.

- PrsA, Phosphoribosylpyrophosphate synthetase (COG0462; EC 2.7.6.1): SE_RS11135 (WP_001832233.1, 321 aa)
- HisG, ATP phosphoribosyltransferase (COG0040; EC 2.4.2.17): SE_RS01225 (WP_001829424.1, 204 aa)
- HisI2, Phosphoribosyl-ATP pyrophosphohydrolase (COG0140; EC 3.6.1.31): SE_RS01255 (WP_001829420.1, 211 aa)
- HisI1, Phosphoribosyl-AMP cyclohydrolase (COG0139; EC 3.5.4.19): SE_RS01255 (WP_001829420.1, 211 aa)
- HisA, Phosphoribosylformimino-5-aminoimidazole carboxamide ribonucleotide (ProFAR) isomerase (COG0106; EC 5.3.1.16): SE_RS01245 (WP_001829444.1, 234 aa)
- HisF, Imidazole glycerol-phosphate, synthase subunit (COG0107; EC 4.3.2.10): SE_RS01250 (WP_001829431.1, 252 aa)
- HisH, Imidazole glycerol-phosphate synthase, glutamine amidotransferase subunit (COG0118; EC 4.3.2.10): SE_RS01240 (WP_001829439.1, 192 aa)
- HisB2, Imidazole glycerol-phosphate dehydratase (COG0131; EC 4.2.1.19): SE_RS01235 (WP_002437839.1, 192 aa)
- HIS2, Histidinol phosphatase, PHP family (COG1387; EC 3.1.3.15): SE_RS03930 (WP_001830120.1, 569 aa)
- HisD, Histidinol dehydrogenase (COG0141; EC 1.1.1.23): SE_RS01230 (WP_001829419.1, 414 aa)
Not found in this genome: HisB1/GmhB (COG0241)
